Organism: Trochodendron aralioides
Source: MapMan bin assignment (PLAZA 5.0)

Genes assigned to this bin (5):
TAR622G0136, TAR626G1529, TAR629G0305, TAR633G2298, TAR636G2762

MapMan bin: Cell cycle organisation > organellar DNA replication > genome stability maintenance > recombinase (RecA)
Identifier: 13.5.8.1
Parent bin: Cell cycle organisation > organellar DNA replication > genome stability maintenance
